# One carbon pool by folate - Promicromonospora sp. Populi
KEGG pathway prou00670
Organism: Promicromonospora sp. Populi (Prokaryotes > Bacteria > Actinomycetota > Promicromonospora)
Genes are placed on KEGG's reference pathway by orthology. The organism may not use every step.
Only part of this genome's gene assignments is listed here.
Class: Metabolism > Metabolism of cofactors and vitamins

Reactions
  Tetrahydrofolate <=> 5,10-Methylenetetrahydrofolate. 5,10-Methylenetetrahydrofolate + Glycine + H2O <=> Tetrahydrofolate + L-Serine (R00945, EC 2.1.2.1). Catalysed by glycine hydroxymethyltransferase: glyA (AB1046_20660).
  L-Methionine => S-Adenosyl-L-methionine. Orthophosphate + Diphosphate + S-Adenosyl-L-methionine <=> ATP + L-Methionine + H2O (R00177, EC 2.5.1.6). Catalysed by S-adenosylmethionine synthetase: metK (AB1046_04125).
  5-Methyltetrahydrofolate <=> Tetrahydrofolate. 5-Methyltetrahydrofolate + L-Homocysteine <=> Tetrahydrofolate + L-Methionine (R00946, EC 2.1.1.13). Catalysed by 5-methyltetrahydrofolate--homocysteine methyltransferase: metH (AB1046_07430).
  Tetrahydrofolate <=> 5,10-Methylenetetrahydrofolate. [Protein]-S8-aminomethyldihydrolipoyllysine + Tetrahydrofolate <=> Dihydrolipoylprotein + 5,10-Methylenetetrahydrofolate + Ammonia (R04125, EC 2.1.2.10). Catalysed by glycine cleavage system T protein (aminomethyltransferase): gcvT (AB1046_16675).
  5,10-Methenyltetrahydrofolate => Folinic acid. Folinic acid <=> 5,10-Methenyltetrahydrofolate + H2O (R02300, EC 2.1.2.10). Catalysed by glycine cleavage system T protein (aminomethyltransferase): gcvT.
  5,10-Methenyltetrahydrofolate => Tetrahydrofolate. 5'-Phosphoribosylglycinamide + 5,10-Methenyltetrahydrofolate + H2O <=> 5'-Phosphoribosyl-N-formylglycinamide + Tetrahydrofolate (R04326, EC 2.1.2.2). Catalysed by phosphoribosylglycinamide formyltransferase 1: purN (AB1046_20530).
  10-Formyltetrahydrofolate => Tetrahydrofolate. 10-Formyltetrahydrofolate + H2O <=> Formate + Tetrahydrofolate (R00944, EC 3.5.1.10). Catalysed by formyltetrahydrofolate deformylase: purU (AB1046_20635).
  10-Formyltetrahydrofolate <=> Tetrahydrofolate. 10-Formyltetrahydrofolate + 5'-Phosphoribosylglycinamide <=> Tetrahydrofolate + 5'-Phosphoribosyl-N-formylglycinamide (R04325, EC 2.1.2.2). Catalysed by phosphoribosylglycinamide formyltransferase 1: purN.
  10-Formyltetrahydrofolate <=> Tetrahydrofolate. 10-Formyltetrahydrofolate + 1-(5'-Phosphoribosyl)-5-amino-4-imidazolecarboxamide <=> Tetrahydrofolate + 1-(5'-Phosphoribosyl)-5-formamido-4-imidazolecarboxamide (R04560, EC 2.1.2.3). Catalysed by phosphoribosylaminoimidazolecarboxamide formyltransferase / IMP cyclohydrolase: purH (AB1046_20540).

Other genes on the map
  gcvP (AB1046_16670): glycine cleavage system P protein (glycine dehydrogenase) [K00281; EC 1.4.4.2]
  lpdA (AB1046_08640): dihydrolipoyl dehydrogenase [K00382; EC 1.8.1.4]
  lpdA (AB1046_11240): dihydrolipoyl dehydrogenase [K00382; EC 1.8.1.4]
  gcvH (AB1046_16680): glycine cleavage system H protein [K02437]

Modules complete in this genome
  Glycine cleavage system (M00621)
